L-asparagine biosynthesis in Levilactobacillus senmaizukei DSM 21775 = NBRC 103853

Class: Amino-acid biosynthesis. Proteins placed by automatic annotation (unreviewed entries).

Sub-pathway: L-asparagine from L-aspartate (ammonia route)
Step 1 of 1: aspartate--ammonia ligase (EC 6.3.1.1). Genes: asnA (FD13_GL000007, A0A0R2DS35)
  L-aspartate + NH4(+) + ATP = L-asparagine + AMP + diphosphate + H(+) [RHEA:11372]
